Organism: Sphingomonas lutea. Proteins placed by automatic annotation (unreviewed entries).

Sub-pathway: acetoacetate and fumarate from L-phenylalanine
Step 4 of 6: homogentisate 1,2-dioxygenase (EC 1.13.11.5). Genes: hmgA (H9L13_00270, A0A7G9SHX6)
  homogentisate + O2 = 4-maleylacetoacetate + H(+) [RHEA:15449]

Not placed at a step:
Other members. Genes: fahA (H9L13_00265, A0A7G9SHX5)

Pathway: L-phenylalanine degradation (amino-acid degradation) in Sphingomonas lutea.
